Organism: Spirodela polyrhiza
Source: MapMan bin assignment (MapMan store resource 545)

Genes assigned to this bin (1):
- spipo23g0024900

MapMan bin: Amino acid metabolism > aspartate group amino acid biosynthesis > aspartate-derived amino acids > lysine > diaminopimelate epimerase
Identifier: 4.2.2.3.4
Parent bin: Amino acid metabolism > aspartate group amino acid biosynthesis > aspartate-derived amino acids > lysine
